Organism: Yoonia maritima. Proteins placed by automatic annotation (unreviewed entries).

Sub-pathway: (R)-lactate from methylglyoxal
Step 2 of 2: hydroxyacylglutathione hydrolase (EC 3.1.2.6). Genes: gloB (CLV80_105119, A0A2T0VZ98)
  an S-(2-hydroxyacyl)glutathione + H2O = a 2-hydroxy carboxylate + glutathione + H(+) [RHEA:21864]

Pathway: methylglyoxal degradation (secondary metabolite metabolism) in Yoonia maritima.
